Methanogenesis from methylamine in Candidatus Methanomethylophilus alvi Mx1201

Class: One-carbon metabolism. Proteins placed by automatic annotation (unreviewed entries).

Member: [methylamine--corrinoid protein] Co-methyltransferase (EC 2.1.1.248). Genes: MMALV_11300 (M9SIE1), MMALV_11290 (M9SK69)
  Co(I)-[methylamine-specific corrinoid protein] + methylamine + H(+) = methyl-Co(III)-[methylamine-specific corrinoid protein] + NH4(+) [RHEA:26059]
